# Prupe.6G113300 targets

Organism: Prunus persica
Source: PlantRegMap
Method: promoter motif matches that lie in conserved elements or pass the FunTFBS conservation filter

Targets with a functional binding site (FunTFBS) (2):
Prupe.1G189300, Prupe.8G251300

Targets with a motif in a conserved element (24):
Prupe.6G302900, Prupe.6G033600, Prupe.2G254100, Prupe.6G209100, Prupe.3G200400, Prupe.3G258700, Prupe.7G201000, Prupe.6G354700, Prupe.2G051400, Prupe.1G244300, Prupe.2G261500, Prupe.1G258200, Prupe.8G168800, Prupe.6G150000, Prupe.4G084800, Prupe.7G134200, Prupe.6G113300, Prupe.6G082900, Prupe.2G072400, Prupe.6G352500, Prupe.1G129300, Prupe.4G056800, Prupe.2G008300, Prupe.4G033600
